Organism: Veillonella criceti. Proteins placed by automatic annotation (unreviewed entries).

Member: thymidylate synthase (EC 2.1.1.45). Genes: thyA1 (NCTC12020_01863, A0A380NPY4)
  dUMP + (6R)-5,10-methylene-5,6,7,8-tetrahydrofolate = 7,8-dihydrofolate + dTMP [RHEA:12104]

Pathway: dTTP biosynthesis (pyrimidine metabolism) in Veillonella criceti.
